Glutathione biosynthesis in Torulaspora delbrueckii

Class: Sulfur metabolism. Proteins placed by automatic annotation (unreviewed entries).

Sub-pathway: glutathione from L-cysteine and L-glutamate
Step 1 of 2: glutamate--cysteine ligase (EC 6.3.2.2). Genes: TDEL0D01340 (TDEL_0D01340, G8ZSX4)
  L-cysteine + L-glutamate + ATP = gamma-L-glutamyl-L-cysteine + ADP + phosphate + H(+) [RHEA:13285]
Step 2 of 2: glutathione synthase (EC 6.3.2.3). Genes: TDEL0H03690 (TDEL_0H03690, G9A034)
  gamma-L-glutamyl-L-cysteine + glycine + ATP = glutathione + ADP + phosphate + H(+) [RHEA:13557]
